Entner-Doudoroff pathway in Billgrantia pellis

Class: Carbohydrate metabolism. Proteins placed by automatic annotation (unreviewed entries).

Member: phosphogluconate dehydratase (EC 4.2.1.12). Genes: edd (F0A17_07090, A0A7V7G027)
  6-phospho-D-gluconate = 2-dehydro-3-deoxy-6-phospho-D-gluconate + H2O [RHEA:17277]
